L-lysine biosynthesis via DAP pathway in Azospirillum thermophilum

Class: Amino-acid biosynthesis. Proteins placed by automatic annotation (unreviewed entries).

Sub-pathway: (S)-tetrahydrodipicolinate from L-aspartate
Step 1 of 4: aspartate kinase (EC 2.7.2.4). Genes: DEW08_08060 (A0A2S2CP33)
  L-aspartate + ATP = 4-phospho-L-aspartate + ADP [RHEA:23776]
Step 2 of 4: aspartate-semialdehyde dehydrogenase (EC 1.2.1.11). Genes: asd (DEW08_13640, A0A2S2CS59), asd (DEW08_16435, A0A2S2CT55)
  L-aspartate 4-semialdehyde + phosphate + NADP(+) = 4-phospho-L-aspartate + NADPH + H(+) [RHEA:24284]
Step 3 of 4: 4-hydroxy-tetrahydrodipicolinate synthase (EC 4.3.3.7). Genes: dapA (DEW08_13745, A0A2S2CRP1)
  L-aspartate 4-semialdehyde + pyruvate = (2S,4S)-4-hydroxy-2,3,4,5-tetrahydrodipicolinate + H2O + H(+) [RHEA:34171]
Step 4 of 4: 4-hydroxy-tetrahydrodipicolinate reductase (EC 1.17.1.8). Genes: dapB (DEW08_07465, A0A2S2CNT5)
  (S)-2,3,4,5-tetrahydrodipicolinate + NADP(+) + H2O = (2S,4S)-4-hydroxy-2,3,4,5-tetrahydrodipicolinate + NADPH + H(+) [RHEA:35331]
  (S)-2,3,4,5-tetrahydrodipicolinate + NAD(+) + H2O = (2S,4S)-4-hydroxy-2,3,4,5-tetrahydrodipicolinate + NADH + H(+) [RHEA:35323]

Sub-pathway: LL-2,6-diaminopimelate from (S)-tetrahydrodipicolinate (succinylase route)
Step 1 of 3: 2,3,4,5-tetrahydropyridine-2,6-dicarboxylate N-succinyltransferase (EC 2.3.1.117). Genes: dapD (DEW08_08865, A0A2S2CPH0)
  (S)-2,3,4,5-tetrahydrodipicolinate + succinyl-CoA + H2O = (S)-2-succinylamino-6-oxoheptanedioate + CoA [RHEA:17325]
Step 3 of 3: succinyl-diaminopimelate desuccinylase (EC 3.5.1.18). Genes: dapE (DEW08_08860, A0A2S2CP84)
  N-succinyl-(2S,6S)-2,6-diaminopimelate + H2O = (2S,6S)-2,6-diaminopimelate + succinate [RHEA:22608]

Sub-pathway: DL-2,6-diaminopimelate from LL-2,6-diaminopimelate
Step 1 of 1: diaminopimelate epimerase (EC 5.1.1.7). Genes: dapF (DEW08_16600, A0A2S2CTA6)
  (2S,6S)-2,6-diaminopimelate = meso-2,6-diaminopimelate [RHEA:15393]

Sub-pathway: L-lysine from DL-2,6-diaminopimelate
Step 1 of 1: diaminopimelate decarboxylase (EC 4.1.1.20). Genes: lysA (DEW08_23315, A0A2S2CX23)
  meso-2,6-diaminopimelate + H(+) = L-lysine + CO2 [RHEA:15101]
